Purine synthesis in Escherichia coli 536A
Subsystem of AGORA2 Escherichia coli 536A, a genome-scale metabolic model of Escherichia coli 536A, version 2.01. It holds 13 reactions and 11 genes.

1. adenylsuccinate lyase (ADSL1r), EC 4.3.2.2
   N6-(1,2-Dicarboxyethyl)-AMP <=> AMP + Fumarate  (cytosol)
   Genes: Escherichia_coli_536A__.RAST.CDS.4995
   Rhea 16856; KEGG R01083; MetaNetX MNXR95493

2. adenylosuccinate lyase (ADSL2r), EC 4.3.2.2
   (S)-2-[5-Amino-1-(5-phospho-D-ribosyl)imidazole-4-carboxamido]succinate <=> 5-Amino-1-(5-Phospho-D-ribosyl)imidazole-4-carboxamide + Fumarate  (cytosol)
   Genes: Escherichia_coli_536A__.RAST.CDS.4995
   MetaNetX MNXR95494

3. Phosphoribosylaminoimidazolecarboxamide Formyltransferase (AICART), EC 2.1.2.3
   10-Formyltetrahydrofolate + 5-Amino-1-(5-Phospho-D-ribosyl)imidazole-4-carboxamide <=> 5-Formamido-1-(5-phospho-D-ribosyl)imidazole-4-carboxamide + 5,6,7,8-Tetrahydrofolate  (cytosol)
   Genes: 562.374.3686_12.peg
   Rhea 22195; KEGG R04560; MetaNetX MNXR95639

4. IMP Cyclohydrolase (IMPC), EC 2.1.2.3, 3.5.4.10
   Water + IMP <=> 5-Formamido-1-(5-phospho-D-ribosyl)imidazole-4-carboxamide  (cytosol)
   Genes: 562.374.3686_12.peg
   Rhea 18448; KEGG R01127; MetaNetX MNXR100783

5. Glutamine Phosphoribosyldiphosphate Amidotransferase (GLUPRT), EC 2.4.2.14
   L-glutamine + Water + 5-Phospho-alpha-D-ribose 1-diphosphate => L-glutamate + Diphosphate + 5-Phospho-beta-D-ribosylamine  (cytosol)
   Genes: 562.374.3467.peg
   Rhea 14908; KEGG R01072; MetaNetX MNXR100287

6. phosphoribosylglycinamide synthetase (PRAGS), EC 6.3.4.13
   ATP + Glycine + 5-Phospho-beta-D-ribosylamine => ADP + N1-(5-Phospho-D-ribosyl)glycinamide + proton + hydrogenphosphate  (cytosol)
   Genes: 562.374.3685.peg
   MetaNetX MNXR69784

7. phosphoribosylglycinamide formyltransferase, irreversible (GARFTi), EC 2.1.2.2
   10-Formyltetrahydrofolate + N1-(5-Phospho-D-ribosyl)glycinamide => N2-Formyl-N1-(5-phospho-D-ribosyl)glycinamide + proton + 5,6,7,8-Tetrahydrofolate  (cytosol)
   Genes: 562.374.3113_3.peg
   MetaNetX MNXR2551

8. Phosphoribosylformylglycinamidine Synthase (PRFGS), EC 6.3.5.3
   ATP + N2-Formyl-N1-(5-phospho-D-ribosyl)glycinamide + L-glutamine + Water => ADP + 2-(Formamido)-N1-(5-phospho-D-ribosyl)acetamidine + L-glutamate + proton + hydrogenphosphate  (cytosol)
   Genes: 562.374.3181_5_6.peg or 562.374.3181_5_6.peg
   MetaNetX MNXR103165

9. phosphoribosylaminoimidazole synthase (PRAIS), EC 6.3.3.1
   ATP + 2-(Formamido)-N1-(5-phospho-D-ribosyl)acetamidine => ADP + 5-amino-1-(5-phospho-D-ribosyl)imidazole + 2 proton + hydrogenphosphate  (cytosol)
   Genes: 562.374.3112_8.peg
   MetaNetX MNXR103157

10. Phosphoribosylaminoimidazole carboxylase (AIRC4), EC 4.1.1.21
   5-amino-1-(5-phospho-D-ribosyl)imidazole + ATP + Bicarbonate => 5-amino-1-(5-phospho-D-ribosyl)imidazole-4-carboxylate + ADP + proton + hydrogenphosphate  (cytosol)
   Genes: 562.374.5452_15.peg
   MetaNetX MNXR79878

11. phosphoribosylaminoimidazolesuccinocarboxamide synthase (PRASCSi), EC 6.3.2.6
   5-amino-1-(5-phospho-D-ribosyl)imidazole-4-carboxylate + L-aspartate + ATP => (S)-2-[5-Amino-1-(5-phospho-D-ribosyl)imidazole-4-carboxamido]succinate + ADP + proton + hydrogenphosphate  (cytosol)
   Genes: 562.374.3087_10.peg
   MetaNetX MNXR103158

12. GAR transformylase-T (GART), EC 2.1.2.-
   ATP + Formate + N1-(5-Phospho-D-ribosyl)glycinamide => ADP + N2-Formyl-N1-(5-phospho-D-ribosyl)glycinamide + proton + hydrogenphosphate  (cytosol)
   Genes: Escherichia_coli_536A__.RAST.CDS.2281
   MetaNetX MNXR2552

13. Insosine Kinase (INSK), EC 2.7.1.73
   ATP + Inosine => ADP + proton + IMP  (cytosol)
   Genes: Escherichia_coli_536A__.RAST.CDS.3002
   Rhea 21143; KEGG R01131; MetaNetX MNXR100845

Genes: Escherichia_coli_536A__.RAST.CDS.4995, 562.374.3686_12.peg, 562.374.5452_15.peg, 562.374.3113_3.peg, Escherichia_coli_536A__.RAST.CDS.2281, 562.374.3467.peg, Escherichia_coli_536A__.RAST.CDS.3002, 562.374.3685.peg, 562.374.3112_8.peg, 562.374.3087_10.peg, 562.374.3181_5_6.peg